MapMan bin: Multi-process regulation > circadian clock system > light-dependent circadian clock regulator (XCT)
Species: Oryza sativa Kitaake
Database: MapMan bin assignment (PLAZA 5.0)
Identifier: 27.1.9
Parent bin: Multi-process regulation > circadian clock system

Genes assigned to this bin (1):
- OsKitaake09g177800
